A KEGG organism pathway
Organism: Dipodomys ordii (Ord's kangaroo rat) (Eukaryotes > Animals > Mammals > Rodents)
The steps and any description are KEGG's general ones. This genome's genes are matched to them by orthology.

[Interactions and regulation (reference wiring, genes placed by orthology)]
  [Protein]-N(epsilon)-(carboxymethyl)lysine/[Protein]-N(epsilon)-(carboxyethyl)lysine/[Protein]-pyrraline activates Olr1 and Ager.
  Ager indirectly activates Hydrogen peroxide/Superoxide.
  Ager indirectly activates the complex of Rac1 + Nox1/Cybb + 105983000 [CYBA] + Ncf1 + Ncf2 + Ncf4.
  The complex of Rac1 + Nox1/Cybb + 105983000 [CYBA] + Ncf1 + Ncf2 + Ncf4 activates Hydrogen peroxide/Superoxide.
  Hydrogen peroxide/Superoxide indirectly activates Src.
  Src activates Rac1, Cdc42 and Hras/Kras/Nras.
  Src indirectly activates Jak2.
  Jak2 activates Stat3 by phosphorylation.
  Hras/Kras/Nras activates Mapk3/Mapk1 and Mapk13/Mapk14/105992729 [P38].
  Mapk13/Mapk14/105992729 [P38] indirectly activates Nfkb1/Rela.
  Nfkb1/Rela represses expression of Nos3 and Bcl2.
  Nfkb1/Rela activates 106002045 [SELE], 105985139 [SELP], Icam1, Vcam1, 105985754 [CCL2], Cxcl8, Mmp1/Mmp9/105980671 [MMP3], Fas, Il1b, Il6 and Tnf.
  Mapk3/Mapk1 indirectly activates Nfkb1/Rela.
  Cdc42 activates Map2k4/Map2k7 and Map2k3/Map2k6.
  Map2k3/Map2k6 activates Mapk13/Mapk14/105992729 [P38] by phosphorylation.
  Map2k4/Map2k7 activates Mapk10/Mapk9/Mapk8 by phosphorylation.
  Mapk10/Mapk9/Mapk8 activates Fos by phosphorylation.
  Fos induces expression of 105985754 [CCL2], Icam1 and Cxcl8.
  Rac1 activates Map2k4/Map2k7 and Map2k3/Map2k6.
  Olr1 activates Rock2.
  Olr1 binds Arhgef1.
  Olr1 indirectly activates Mapk10/Mapk9/Mapk8, Prkca and the complex of Rac1 + Nox1/Cybb + 105983000 [CYBA] + Ncf1 + Ncf2 + Ncf4.
  Arhgef1 activates Mmp1 and Rhoa.
  Mmp1 activates Rhoa.
  Rhoa activates Rock2.
  Rock2 inhibits Nos3 by phosphorylation.
  Prkca indirectly activates Pou2f3/Pou2f1/Pou2f2.
  Pou2f3/Pou2f1/Pou2f2 induces expression of Olr1, Cd40 and Cd40lg.
  Pou2f3/Pou2f1/Pou2f2 represses expression of 105982352 [CYP1A1] group (105982352 [CYP1A1], 106001520 [CYP2C9], 105989978 [CYP2J], 105990009 [CYP2J]).
  Mapk10/Mapk9/Mapk8 indirectly inhibits Sod2.
  Pik3cd group (Pik3cd, Pik3cb, Pik3ca, Pik3r1, Pik3r3, 106000559 [PIK3CA_B_D]) activates Phosphatidylinositol-3,4,5-trisphosphate.
  Phosphatidylinositol-3,4,5-trisphosphate activates Akt1/Akt3/Akt2.
  Akt1/Akt3/Akt2 activates Bcl2l1 and Bcl2.
  Akt1/Akt3/Akt2 activates Nos3 by phosphorylation.
  Akt1/Akt3/Akt2 inhibits Bax and Bad by phosphorylation.
  Hspd1 group (Hspd1, Hspa8, Hspa1b, Hspa2, Hspa4, Hsp90aa1, Hsp90ab1, Hsp90b1, 105999841 [HSPA1_6_8], 105999850 [HSPA1_6_8]) activates Tlr2.
  Tlr2 activates the complex of Myd88 + Tirap.
  Ncf1 indirectly activates Hydrogen peroxide/Superoxide.
  105981511 [LBP]/105981574 [LBP] binds Cd14.
  Cd14 activates Tlr4.
  Tlr4 activates the complex of Myd88 + Tirap and 105985511 [TIRP].
  105985511 [TIRP] activates Ticam1.
  Ticam1 activates the complex of Traf3 + Mib1/Mib2.
  The complex of Traf3 + Mib1/Mib2 activates Tank.
  Tank activates the complex of Tbk1 + Ikbke.
  The complex of Tbk1 + Ikbke activates Irf7 and Irf3 by phosphorylation.
  Irf7 induces expression of Ifnb1 group (Ifnb1, 105988955 [IFNA], 105988956 [IFNA], 105988976 [IFNA], 105988979 [IFNA], 105988997 [IFNA], 105988998 [IFNA], 105989000 [IFNA]).
  Irf3 induces expression of Ifnb1 group.
  Ly96 binds Tlr4.
  Myd88 activates the complex of Irak1 + Traf6 + Irak4.
  Traf6 activates the complex of Map3k7/106001529 [MAP3K7] + Tab1 + Tab2.
  Map3k7/106001529 [MAP3K7] activates Chuk/Ikbkb/Ikbkg, Map2k3/Map2k6 and Map2k4/Map2k7 by phosphorylation.
  Chuk/Ikbkb/Ikbkg phosphorylates Nfkbia.
  Nfkb1/Rela induces expression of 106002045 [SELE], 105985139 [SELP], Icam1, Vcam1, 105985754 [CCL2], Cxcl8, Mmp1/Mmp9/105980671 [MMP3], Fas, Il1b, Il6 and Tnf.
  Cd36 binds Lyn.
  Lyn activates Ptk2 and Vav1/Vav2/Vav3.
  Vav1/Vav2/Vav3 activates Rac1.
  Rac1 activates the complex of Nox1/Cybb + 105983000 [CYBA] + Ncf1 + Ncf2 + Ncf4.
  The complex of Pparg + Rxra/Rxrb/Rxrg induces expression of Cd36 and Pparg.
  Tlr2/Tlr4/Tlr6 activates the complex of Myd88 + Tirap.
  Tlr2/Tlr4/Tlr6 indirectly activates Mapk3/Mapk1.
  Mapk3/Mapk1 indirectly activates Rap1a/Rap1b.
  Rap1a/Rap1b activates Rac1.
  Olr1 indirectly activates the complex of Nox1/Cybb + 105983000 [CYBA] + Ncf1 + Ncf2 + Ncf4.
  105983000 [CYBA] activates Hydrogen peroxide/Superoxide.
  Hydrogen peroxide/Superoxide indirectly activates Nfkb1/Rela.
  Nfkb1/Rela induces expression of Ccl5, 105983386 [CCL3], 105988528 [CXCL1_2_3]/105988529 [CXCL1_2_3], Il12a/Il12b, Nlrp3, Il18 and Olr1.
  Myd88 activates the complex of Irak1 + Traf6 + Irak4.
  Calcium cation activates Camk2d group (Camk2d, Camk2a, Camk2g, Camk2b).
  Camk2d group indirectly activates Hydrogen peroxide.
  Traf6 activates the complex of Map3k7/106001529 [MAP3K7] + Tab1 + Tab2.
  The complex of Map3k7/106001529 [MAP3K7] + Tab1 + Tab2 activates Chuk/Ikbkb/Ikbkg by phosphorylation.
  Nfkbia dissociates from Nfkb1/Rela.
  Hspa5 inhibits Atf6, Eif2ak3 and Ern1.
  Ern1 activates Traf2.
  Traf2 activates Map3k7/106001529 [MAP3K7], Map3k5 and Xbp1.
  Map3k5 activates Mapk10/Mapk9/Mapk8 by phosphorylation.
  Map3k7/106001529 [MAP3K7] indirectly activates Nfkb1/Rela.
  Eif2ak3 activates Eif2s1.
  Eif2s1 activates Atf4.
  Atf4 induces expression of Ddit3.
  Ddit3 induces expression of Ero1a.
  Ero1a indirectly activates Itpr1.
  Nlrp3 binds 105981993 [PYCARD].
  105981993 [PYCARD] binds 105980798 [CASP1].
  105980798 [CASP1] activates 105980798 [CASP1].
  105980798 [CASP1] activates Il1b and Il18.
  Tnfsf10 activates 105999403 [TNFRSF10A_B].
  105999403 [TNFRSF10A_B] indirectly activates Casp8.
  Casp8 activates Bid, Casp6, Casp3 and Casp7.
  Vldlr activates Pik3cd group.
  Phosphatidylinositol-3,4,5-trisphosphate activates Pdpk1 and Plcb2 group (Plcb2, Plcb1, Plcb4, Plcb3, Plcg1).
  Plcb2 group activates D-myo-Inositol 1,4,5-trisphosphate.
  Pdpk1 activates Akt1/Akt3/Akt2.
  Akt1/Akt3/Akt2 inhibits Gsk3b by phosphorylation.
  Gsk3b inhibits Nfatc1/Nfatc2/Nfatc3 by phosphorylation.
  Calcium cation binds Calml3 group (Calml3, Calml5, Calml4, Calm1, Calm2, Calml6, Calm3).
  Calml3 group activates Ppp3ca group (Ppp3ca, Ppp3cb, Ppp3cc, Ppp3r1, Ppp3r2).
  Ppp3ca group activates Nfatc1/Nfatc2/Nfatc3 by dephosphorylation.
  Tnf activates Tnfrsf1a.
  Tnfrsf1a indirectly activates Casp8.
  Faslg activates Fas.
  Fas indirectly activates Casp8.
  Olr1 indirectly inhibits Bcl2.
  Olr1 indirectly induces expression of Bax.
  Bcl2 inhibits Bax.
  105991774 [CYC]/105994518 [CYC] activates Casp9.
  105991774 [CYC]/105994518 [CYC] binds Apaf1.
  Casp9 activates Casp6, Casp3 and Casp7.

[Genes]
  Pik3cd (105999080): phosphatidylinositol 4,5-bisphosphate 3-kinase catalytic subunit delta isoform isoform X1 [K00922; EC 2.7.1.153]
  Pik3cb (105999614): phosphatidylinositol 4,5-bisphosphate 3-kinase catalytic subunit beta isoform [K00922; EC 2.7.1.153]
  106000559: phosphatidylinositol 4,5-bisphosphate 3-kinase catalytic subunit delta isoform-like isoform X1 [K00922; EC 2.7.1.153]
  Pik3ca (106001473): phosphatidylinositol 4,5-bisphosphate 3-kinase catalytic subunit alpha isoform isoform X1 [K00922; EC 2.7.1.153]
  Plcg1 (105981663): 1-phosphatidylinositol 4,5-bisphosphate phosphodiesterase gamma-1 [K01116; EC 3.1.4.11]
  105980798: caspase-1-like isoform X1 [K01370; EC 3.4.22.36]
  Mmp1 (105980664): interstitial collagenase [K01388; EC 3.4.24.7]
  105980671: stromelysin-1-like [K01394; EC 3.4.24.17]
  Mmp9 (105981538): matrix metalloproteinase-9 [K01403; EC 3.4.24.35]
  Apaf1 (105987659): apoptotic protease-activating factor 1 [K02084]
  Bad (105989249): bcl2-associated agonist of cell death isoform X1 [K02158]
  Bax (105994373): apoptosis regulator BAX [K02159]
  Bcl2 (105987599): apoptosis regulator Bcl-2 [K02161]
  Calml3 (105980475): calmodulin-like protein 3 [K02183]
  Calml5 (105980483): calmodulin-like protein 5 [K02183]
  Calml4 (105982262): calmodulin-like protein 4 isoform X1 [K02183]
  Calm1 (105984794): calmodulin [K02183]
  Calm2 (105986867): calmodulin [K02183]
  Calml6 (105997102): LOW QUALITY PROTEIN: calmodulin-like protein 6 [K02183]
  Calm3 (105998081): calmodulin [K02183]
  Casp3 (105992928): caspase-3 [K02187; EC 3.4.22.56]
  Nfkb1 (105991225): nuclear factor NF-kappa-B p105 subunit [K02580]
  Pik3r1 (105985370): phosphatidylinositol 3-kinase regulatory subunit alpha isoform X1 [K02649]
  Pik3r3 (105986178): phosphatidylinositol 3-kinase regulatory subunit gamma [K02649]
  Prkca (106003156): protein kinase C alpha type [K02677; EC 2.7.11.13]
  Hras (105998617): GTPase HRas isoform X1 [K02833]
  Gsk3b (105987982): glycogen synthase kinase-3 beta isoform X1 [K03083; EC 2.7.11.26]
  Tnf (105997009): tumor necrosis factor isoform X1 [K03156]
  Tnfrsf1a (105991035): tumor necrosis factor receptor superfamily member 1A [K03158]
  Cd40 (105981696): tumor necrosis factor receptor superfamily member 5 isoform X1 [K03160]
  Cd40lg (105986972): CD40 ligand [K03161]
  Traf2 (105995582): TNF receptor-associated factor 2 [K03173; EC 2.3.2.27]
  Traf3 (105983154): TNF receptor-associated factor 3 [K03174]
  Traf6 (105988129): TNF receptor-associated factor 6 isoform X1 [K03175; EC 2.3.2.27]
  Eif2s1 (105982756): eukaryotic translation initiation factor 2 subunit 1 [K03237]
  Hspa8 (105980747): heat shock cognate 71 kDa protein [K03283]
  105999841: heat shock 70 kDa protein 1B [K03283]
  Hspa1b (105999842): heat shock 70 kDa protein 1B [K03283]
  105999850: heat shock 70 kDa protein 1-like [K03283]
  Hspd1 (105980195): 60 kDa heat shock protein, mitochondrial [K04077; EC 5.6.1.7]
  Hsp90aa1 (105984907): heat shock protein HSP 90-alpha [K04079]
  Hsp90ab1 (105987770): heat shock protein HSP 90-beta [K04079]
  Ppp3ca (105991204): serine/threonine-protein phosphatase 2B catalytic subunit alpha isoform [K04348; EC 3.1.3.16]
  Ppp3cb (105992663): serine/threonine-protein phosphatase 2B catalytic subunit beta isoform [K04348; EC 3.1.3.16]
  Ppp3cc (105999437): serine/threonine-protein phosphatase 2B catalytic subunit gamma isoform isoform X1 [K04348; EC 3.1.3.16]
  Rap1a (105991859): ras-related protein Rap-1A [K04353]
  Mapk3 (105981830): mitogen-activated protein kinase 3 [K04371; EC 2.7.11.24]
  Mapk1 (105997225): mitogen-activated protein kinase 1 [K04371; EC 2.7.11.24]
  Atf4 (105992070): cyclic AMP-dependent transcription factor ATF-4 [K04374]
  Fos (105986734): proto-oncogene c-Fos [K04379]
  Faslg (105985196): tumor necrosis factor ligand superfamily member 6 [K04389]
  Fas (105986214): tumor necrosis factor receptor superfamily member 6 [K04390]
  Cd14 (105988656): monocyte differentiation antigen CD14 isoform X1 [K04391]
  Rac1 (105990882): ras-related C3 botulinum toxin substrate 1 [K04392]
  Cdc42 (105997928): cell division control protein 42 homolog [K04393]
  Casp6 (105991209): caspase-6 isoform X1 [K04396; EC 3.4.22.59]
  Casp7 (105986773): caspase-7 [K04397; EC 3.4.22.60]
  Casp8 (105981481): caspase-8 isoform X1 [K04398; EC 3.4.22.61]
  Casp9 (105989961): caspase-9 isoform X1 [K04399; EC 3.4.22.62]
  Tab1 (105991989): TGF-beta-activated kinase 1 and MAP3K7-binding protein 1 [K04403]
  Tab2 (105993663): TGF-beta-activated kinase 1 and MAP3K7-binding protein 2 [K04404]
  Map3k5 (105993516): mitogen-activated protein kinase kinase kinase 5 [K04426; EC 2.7.11.25]
  Map3k7 (105985880): mitogen-activated protein kinase kinase kinase 7 isoform X1 [K04427; EC 2.7.11.25]
  106001529: LOW QUALITY PROTEIN: mitogen-activated protein kinase kinase kinase 7-like [K04427; EC 2.7.11.25]
  Map2k4 (105983268): dual specificity mitogen-activated protein kinase kinase 4 [K04430; EC 2.7.12.2]
  Map2k7 (105998779): dual specificity mitogen-activated protein kinase kinase 7 isoform X1 [K04431; EC 2.7.12.2]
  Map2k3 (105985703): dual specificity mitogen-activated protein kinase kinase 3 [K04432; EC 2.7.12.2]
  Map2k6 (106002705): dual specificity mitogen-activated protein kinase kinase 6 [K04433; EC 2.7.12.2]
  Mapk10 (105988509): mitogen-activated protein kinase 10 isoform X1 [K04440; EC 2.7.11.24]
  Mapk9 (105996777): mitogen-activated protein kinase 9 isoform X1 [K04440; EC 2.7.11.24]
  Mapk8 (105998906): mitogen-activated protein kinase 8 isoform X1 [K04440; EC 2.7.11.24]
  105992729: mitogen-activated protein kinase 12 [K04441; EC 2.7.11.24]
  Mapk13 (105995746): mitogen-activated protein kinase 13 [K04441; EC 2.7.11.24]
  Mapk14 (105995771): mitogen-activated protein kinase 14 isoform X1 [K04441; EC 2.7.11.24]
  Nfatc1 (105992999): nuclear factor of activated T-cells, cytoplasmic 1 [K04446]
  Jak2 (105987218): tyrosine-protein kinase JAK2 [K04447; EC 2.7.10.2]
  Tp53 (105983546): cellular tumor antigen p53 isoform X1 [K04451]
  Ddit3 (105989294): DNA damage-inducible transcript 3 protein [K04452]
  Akt1 (105983045): RAC-alpha serine/threonine-protein kinase [K04456; EC 2.7.11.1]
  Akt3 (105986533): RAC-gamma serine/threonine-protein kinase isoform X1 [K04456; EC 2.7.11.1]
  Akt2 (105998099): RAC-beta serine/threonine-protein kinase [K04456; EC 2.7.11.1]
  Chuk (105986731): inhibitor of nuclear factor kappa-B kinase subunit alpha isoform X1 [K04467; EC 2.7.11.10]
  Rhoa (105994567): transforming protein RhoA [K04513]
  Camk2d (105991220): calcium/calmodulin-dependent protein kinase type II subunit delta isoform X1 [K04515; EC 2.7.11.17]
  Camk2a (105992583): calcium/calmodulin-dependent protein kinase type II subunit alpha isoform X1 [K04515; EC 2.7.11.17]
  Camk2g (105992642): calcium/calmodulin-dependent protein kinase type II subunit gamma [K04515; EC 2.7.11.17]
  Camk2b (105998261): calcium/calmodulin-dependent protein kinase type II subunit beta [K04515; EC 2.7.11.17]
  Il1b (105988300): interleukin-1 beta [K04519]
  Sod2 (105991830): superoxide dismutase [Mn], mitochondrial isoform X1 [K04564; EC 1.15.1.1]
  Bcl2l1 (105981697): bcl-2-like protein 1 isoform X1 [K04570]
  Stat3 (106003143): signal transducer and activator of transcription 3 isoform X1 [K04692]
  Tnfsf10 (105985592): tumor necrosis factor ligand superfamily member 10 [K04721]
  105999403: tumor necrosis factor receptor superfamily member 10B-like [K04722]
  Bid (105991113): BH3-interacting domain death agonist [K04726]
  Myd88 (105996289): myeloid differentiation primary response protein MyD88 [K04729]
  Irak1 (106000170): interleukin-1 receptor-associated kinase 1 [K04730; EC 2.7.11.1]
  Irak4 (105987554): interleukin-1 receptor-associated kinase 4 isoform X1 [K04733; EC 2.7.11.1]
  Nfkbia (105982592): NF-kappa-B inhibitor alpha [K04734]
  Rela (105989242): transcription factor p65 isoform X1 [K04735]
  Itpr1 (105981338): inositol 1,4,5-trisphosphate receptor type 1 isoform X1 [K04958]
  105981511: lipopolysaccharide-binding protein-like [K05399]
  105981574: lipopolysaccharide-binding protein-like [K05399]
  Ly96 (105994812): lymphocyte antigen 96 isoform X1 [K05400]
  Tirap (105980703): toll/interleukin-1 receptor domain-containing adapter protein isoform X1 [K05403]
  Il6 (105991375): interleukin-6 [K05405]
  Il12a (105985549): interleukin-12 subunit alpha [K05406]
  105983386: C-C motif chemokine 3-like [K05408]
  105985511: TIR domain-containing adapter molecule 2-like [K05409]
  Tbk1 (105989073): serine/threonine-protein kinase TBK1 isoform X1 [K05410; EC 2.7.11.10]
  Irf3 (105994272): interferon regulatory factor 3 [K05411]
  105988955: interferon alpha-3-like [K05414]
  105988956: interferon alpha-3-like [K05414]
  105988976: interferon alpha-2-like [K05414]
  105988979: interferon alpha-2-like [K05414]
  105988997: interferon alpha-3-like [K05414]
  105988998: interferon alpha-3-like [K05414]
  105989000: interferon alpha-3-like [K05414]
  Ifnb1 (105988975): interferon beta [K05415]
  Il12b (106001299): interleukin-12 subunit beta [K05425]
  Il18 (105980688): interleukin-18 isoform X1 [K05482]
  105988528: permeability factor 2-like [K05505]
  105988529: growth-regulated alpha protein-like [K05505]
  Nfe2l2 (105996138): nuclear factor erythroid 2-related factor 2 [K05638]
  Abca1 (105990807): ATP-binding cassette, subfamily A (ABC1), member 1 [K05641]
  Abcg1 (105993957): ATP-binding cassette, subfamily G (WHITE), member 1 [K05679]
  Src (105981781): proto-oncogene tyrosine-protein kinase Src [K05704; EC 2.7.10.2]
  Ptk2 (105992308): focal adhesion kinase 1 [K05725; EC 2.7.10.2]
  Vav1 (105990440): guanine nucleotide exchange factor VAV [K05730]
  Vav2 (105995608): guanine nucleotide exchange factor VAV [K05730]
  Vav3 (105997465): guanine nucleotide exchange factor VAV [K05730]
  Ticam1 (105990289): TIR domain-containing adapter molecule 1 [K05842]
  Lyn (105980494): tyrosine-protein kinase Lyn isoform X1 [K05854; EC 2.7.10.2]
  Plcb2 (105981148): 1-phosphatidylinositol 4,5-bisphosphate phosphodiesterase beta-2 [K05858; EC 3.1.4.11]
  Plcb1 (105981715): 1-phosphatidylinositol 4,5-bisphosphate phosphodiesterase beta-1 isoform X1 [K05858; EC 3.1.4.11]
  Plcb4 (105981749): 1-phosphatidylinositol 4,5-bisphosphate phosphodiesterase beta-4 [K05858; EC 3.1.4.11]
  Plcb3 (105989246): 1-phosphatidylinositol 4,5-bisphosphate phosphodiesterase beta-3 [K05858; EC 3.1.4.11]
  Cd36 (105992945): CD36 antigen [K06259]
  Ppp3r1 (105990202): calcineurin subunit B type 1 [K06268]
  Ppp3r2 (105990787): calcineurin subunit B type 2 [K06268]
  Pdpk1 (105982143): 3-phosphoinositide-dependent protein kinase 1 isoform X1 [K06276; EC 2.7.11.1]
  Icam1 (105999070): intercellular adhesion molecule 1 [K06490]
  106002045: selectin, endothelial cell [K06494]
  105985139: selectin, platelet [K06496]
  Vcam1 (105997115): vascular cell adhesion protein 1 [K06527]
  Ikbkb (105991714): inhibitor of nuclear factor kappa-B kinase subunit beta [K07209; EC 2.7.11.10]
  Ikbkg (106000155): NF-kappa-B essential modulator isoform X1 [K07210]
  Ikbke (105986544): inhibitor of nuclear factor kappa-B kinase subunit epsilon isoform X1 [K07211; EC 2.7.11.10]
  105982352: cytochrome P450 1A1 [K07408; EC 1.14.14.1]
  105989978: cytochrome P450 2J2-like [K07418; EC 1.14.14.1, 1.14.14.73, 1.14.14.74, 1.14.14.75]
  105990009: cytochrome P450 2J2 [K07418; EC 1.14.14.1, 1.14.14.73, 1.14.14.74, 1.14.14.75]
  Kras (105992272): GTPase KRas isoform X1 [K07827]
  Nras (105991947): GTPase NRas [K07828]
  Rap1b (105989638): ras-related protein Rap-1b [K07836]
  Nox1 (105999923): NADPH oxidase 1 [K08008]
  105983000: cytochrome b-245 light chain [K08009]
  Ncf2 (105985293): neutrophil cytosolic factor 2 [K08010]
  Ncf1 (105998497): neutrophil cytosolic factor 1 [K08011]
  Ncf4 (105991968): neutrophil cytosolic factor 4 [K08012]
  Rxra (105995651): retinoic acid receptor RXR-alpha [K08524]
  Rxrb (105999883): retinoic acid receptor RXR-beta isoform X1 [K08525]
  Rxrg (105989632): retinoic acid receptor RXR-gamma isoform X1 [K08526]
  Pparg (105981285): peroxisome proliferator-activated receptor gamma [K08530]
  105991774: cytochrome c, somatic [K08738]
  105994518: cytochrome c, testis-specific [K08738]
  Apoa1 (105980742): apolipoprotein A-I [K08757]
  Apoa4 (105980731): apolipoprotein A-IV [K08760]
  Olr1 (106001090): oxidised low-density lipoprotein receptor 1 [K08763]
  Ern1 (106003186): serine/threonine-protein kinase/endoribonuclease IRE1 [K08852; EC 2.7.11.1, 3.1.26.-]
  Eif2ak3 (106000275): eukaryotic translation initiation factor 2-alpha kinase 3 [K08860; EC 2.7.11.1]
  Xbp1 (105984314): LOW QUALITY PROTEIN: X-box-binding protein 1 [K09027]
  Atf6 (105996547): cyclic AMP-dependent transcription factor ATF-6 alpha isoform X1 [K09054]
  Pou2f3 (105980729): POU domain, class 2, transcription factor 3 [K09364]
  Pou2f1 (105989683): POU domain, class 2, transcription factor 1 isoform X1 [K09364]
  Pou2f2 (105998093): POU domain, class 2, transcription factor 2 isoform X1 [K09364]
  Irf7 (105998598): interferon regulatory factor 7 isoform X1 [K09447]
  Hsp90b1 (105989225): endoplasmin [K09487]
  Hspa4 (105996775): heat shock 70kDa protein 4 [K09489]
  Hspa5 (105989376): 78 kDa glucose-regulated protein [K09490; EC 5.6.1.10]
  Cxcl8 (105988541): interleukin-8 [K10030]
  Tlr2 (105995883): toll-like receptor 2 [K10159]
  Tlr4 (105996175): toll-like receptor 4 isoform X1 [K10160]
  Tlr6 (105980272): toll-like receptor 6 [K10169]
  Mib1 (105984596): E3 ubiquitin-protein ligase MIB1 [K10645; EC 2.3.2.27]
  Mib2 (105997059): E3 ubiquitin-protein ligase MIB2 [K10645; EC 2.3.2.27]
  Ero1a (105982664): ERO1-like protein alpha [K10950; EC 1.8.4.-]
  Arhgef1 (105998061): Rho guanine nucleotide exchange factor 1 [K12330]
  Ldlr (105999060): low-density lipoprotein receptor [K12473]
  Ccl5 (105983400): C-C motif chemokine 5 [K12499]
  Tank (105995873): TRAF family member-associated NF-kappa-B activator isoform X1 [K12650]
  105981993: apoptosis-associated speck-like protein containing a CARD [K12799]
  Nlrp3 (105985010): NACHT, LRR and PYD domains-containing protein 3 [K12800]
  Nos3 (105993873): nitric oxide synthase, endothelial [K13242; EC 1.14.13.39]
  Apob (105983600): apolipoprotein B [K14462]
  105985754: C-C motif chemokine 2-like [K14624]
  Nfatc2 (105991681): nuclear factor of activated T-cells, cytoplasmic 2 isoform X1 [K17332]
  Nfatc3 (105983087): nuclear factor of activated T-cells, cytoplasmic 3 isoform X1 [K17333]
  Rock2 (105983611): rho-associated protein kinase 2 [K17388; EC 2.7.11.39]
  106001520: cytochrome P450 2C19-like [K17719; EC 1.14.14.51, 1.14.14.52, 1.14.14.53, 1.14.14.-]
  Ager (105999851): receptor for advanced glycosylation end products [K19722]
  Vldlr (105987261): very low-density lipoprotein receptor [K20053]
  Cybb (105993486): cytochrome b-245 heavy chain [K21421; EC 1.-.-.-]
  Hspa2 (105986339): heat shock 70kDa protein 2 [K26598]

Name of this pathway: Lipid and atherosclerosis - Dipodomys ordii (Ord's kangaroo rat)
KEGG pathway dord05417
Class: Human Diseases > Cardiovascular disease
